One subsystem of EMBL GEMs Loktanella sediminum DSM 28715, a genome-scale metabolic model of Loktanella sediminum DSM 28715: 3 reactions and 1 gene.
The model file names no subsystems; reactions are grouped by the subsystem or pathway that their identifiers have in BiGG, VMH, KEGG or MetaCyc, so a group may be only a fragment of its pathway.

- H2O + Mannotetraose → D-Mannose + Mannotriose (beta-1,4) in the cytosol. Mannase, encoded by WP_072901698.1.
- H2O + Mannotriose (beta-1,4) → D-Mannose + Mannobiose (beta-1,4) in the cytosol. Mannase, encoded by WP_072901698.1.
- H2O + Mannobiose (beta-1,4) → 2 D-Mannose in the cytosol. Mannase, encoded by WP_072901698.1.

Subsystem: Mannan Metabolism